# Pyrimidine metabolism - Balaenoptera acutorostrata scammoni (minke whale)
KEGG pathway bacu00240
Organism: Balaenoptera acutorostrata scammoni (minke whale) (Eukaryotes > Animals > Mammals > Artiodactyla)
Genes are placed on KEGG's reference pathway by orthology. The organism may not use every step.
Class: Metabolism > Nucleotide metabolism

[Pyrimidine degradation, uracil => beta-alanine, thymine => 3-aminoisobutanoate (module M00046, complete in this genome)]
Step 1: Uracil <=> 5,6-Dihydrouracil. 5,6-Dihydrouracil + NADP+ <=> Uracil + NADPH + H+ (R00978, EC 1.3.1.2). Catalysed by dihydropyrimidine dehydrogenase (NADP+): DPYD (103009948).
Step 2: 5,6-Dihydrouracil <=> 3-Ureidopropionate. 5,6-Dihydrouracil + H2O <=> 3-Ureidopropionate (R02269, EC 3.5.2.2). Catalysed by dihydropyrimidinase: DPYS (103004930).
Step 3: 3-Ureidopropionate => beta-Alanine. 3-Ureidopropionate + H2O <=> beta-Alanine + CO2 + Ammonia (R00905, EC 3.5.1.6). Catalysed by beta-ureidopropionase: UPB1 (103007663).
Step 4: New starting compound: Thymine <=> (R)-5,6-Dihydrothymine. (R)-5,6-Dihydrothymine + NADP+ <=> Thymine + NADPH + H+ (R01415, EC 1.3.1.2). Catalysed by dihydropyrimidine dehydrogenase (NADP+): DPYD.
Step 5: (R)-5,6-Dihydrothymine <=> (R)-3-Ureidoisobutyrate. (R)-5,6-Dihydrothymine + H2O <=> (R)-3-Ureidoisobutyrate (R03055, EC 3.5.2.2). Catalysed by dihydropyrimidinase: DPYS.
Step 6: (R)-3-Ureidoisobutyrate => (R)-3-Amino-2-methylpropanoate. (R)-3-Ureidoisobutyrate + H2O <=> (R)-3-Amino-2-methylpropanoate + CO2 + Ammonia (R04666, EC 3.5.1.6). Catalysed by beta-ureidopropionase: UPB1.

[Pyrimidine deoxyribonucleotide biosynthesis, UDP => dTTP (module M00938, complete in this genome)]
Step 1: UDP => dUDP. dUDP + Thioredoxin disulfide + H2O <=> Thioredoxin + UDP (R02018, EC 1.17.4.1). Catalysed by ribonucleoside-diphosphate reductase subunit M1: RRM1 (103014342); ribonucleoside-diphosphate reductase subunit M2: RRM2 (103002730), RRM2B (103001800).
Step 2: dUDP <=> dUTP. ATP + dUDP <=> ADP + dUTP (R02331, EC 2.7.4.6). Catalysed by nucleoside-diphosphate kinase: NME3 (103010493), NME4 (103004420), NME6 (103015517), NME7 (103009098), 103010377, NME2 (103011051); adenylate/nucleoside-diphosphate kinase: AK9 (103003253).
Step 3: dUTP => dUMP. dUTP + H2O <=> dUMP + Diphosphate (R02100, EC 3.6.1.23). Catalysed by dUTP diphosphatase: DUT (103000694).
Step 4: dUMP => dTMP. dUMP + 5,10-Methylenetetrahydrofolate <=> Dihydrofolate + dTMP (R02101, EC 2.1.1.45). Catalysed by thymidylate synthase: TYMS (103006635).
Step 5: dTMP => dTDP. ATP + dTMP <=> ADP + dTDP (R02094, EC 2.7.4.9). Catalysed by dTMP kinase: DTYMK (103014673).
Step 6: dTDP <=> dTTP. ATP + dTDP <=> ADP + dTTP (R02093, EC 2.7.4.6). Catalysed by nucleoside-diphosphate kinase: NME3, NME4, NME6, NME7, 103010377, NME2; adenylate/nucleoside-diphosphate kinase: AK9.

[Pyrimidine ribonucleotide biosynthesis, UMP => UDP/UTP,CDP/CTP (module M00052, complete in this genome)]
Step 1: UMP <=> UDP. ATP + UMP <=> ADP + UDP (R00158, EC 2.7.4.14). Catalysed by UMP-CMP kinase: CMPK1 (103007186); UMP-CMP kinase 2, mitochondrial: CMPK2 (103018920).
Step 2: UDP <=> UTP. ATP + UDP <=> ADP + UTP (R00156, EC 2.7.4.6). Catalysed by nucleoside-diphosphate kinase: NME3, NME4, NME6, NME7, 103010377, NME2; adenylate/nucleoside-diphosphate kinase: AK9.
Step 3: UTP => CTP. ATP + UTP + Ammonia <=> ADP + Orthophosphate + CTP (R00571, EC 6.3.4.2). Catalysed by CTP synthase: CTPS1 (102999004), CTPS2 (103015367). Alternatively: ATP + UTP + L-Glutamine + H2O <=> ADP + Orthophosphate + CTP + L-Glutamate (R00573, EC 6.3.4.2). Catalysed by CTP synthase: CTPS1, CTPS2.
Step 4: CTP <=> CDP. ATP + CDP <=> ADP + CTP (R00570, EC 2.7.4.6). Catalysed by nucleoside-diphosphate kinase: NME3, NME4, NME6, NME7, 103010377, NME2; adenylate/nucleoside-diphosphate kinase: AK9.

[Deoxyribonucleotide biosynthesis, ADP/GDP/CDP/UDP => dATP/dGTP/dCTP/dUTP (module M00053, complete in this genome)]
Step 1: ADP => dADP. dADP + Thioredoxin disulfide + H2O <=> Thioredoxin + ADP (R02017, EC 1.17.4.1). Catalysed by ribonucleoside-diphosphate reductase subunit M1: RRM1; ribonucleoside-diphosphate reductase subunit M2: RRM2, RRM2B.
Step 2: dADP => dATP. ATP + dADP <=> ADP + dATP (R01137, EC 2.7.4.6). Catalysed by nucleoside-diphosphate kinase: NME3, NME4, NME6, NME7, 103010377, NME2; adenylate/nucleoside-diphosphate kinase: AK9.
Step 3: New starting compound: GDP => dGDP. dGDP + Thioredoxin disulfide + H2O <=> GDP + Thioredoxin (R02019, EC 1.17.4.1). Catalysed by ribonucleoside-diphosphate reductase subunit M1: RRM1; ribonucleoside-diphosphate reductase subunit M2: RRM2, RRM2B.
Step 4: dGDP => dGTP. ATP + dGDP <=> ADP + dGTP (R01857, EC 2.7.4.6). Catalysed by nucleoside-diphosphate kinase: NME3, NME4, NME6, NME7, 103010377, NME2; adenylate/nucleoside-diphosphate kinase: AK9.
Step 5: New starting compound: CDP => dCDP. dCDP + Thioredoxin disulfide + H2O <=> Thioredoxin + CDP (R02024, EC 1.17.4.1). Catalysed by ribonucleoside-diphosphate reductase subunit M1: RRM1; ribonucleoside-diphosphate reductase subunit M2: RRM2, RRM2B.
Step 6: dCDP <=> dCTP. ATP + dCDP <=> ADP + dCTP (R02326, EC 2.7.4.6). Catalysed by nucleoside-diphosphate kinase: NME3, NME4, NME6, NME7, 103010377, NME2; adenylate/nucleoside-diphosphate kinase: AK9.
Step 7: New starting compound: UDP => dUDP. Reaction R02018 (RRM1, RRM2, RRM2B), as in step 1 of module M00938.
Step 8: dUDP <=> dUTP. Reaction R02331 (NME3, NME4, NME6, NME7, 103010377, NME2, AK9), as in step 2 of module M00938.

[De novo pyrimidine biosynthesis, glutamine (+ PRPP) => UMP (module M00051, partly present)]
Step 1: L-Glutamine => Carbamoyl phosphate. 2 ATP + L-Glutamine + HCO3- + H2O <=> 2 ADP + Orthophosphate + L-Glutamate + Carbamoyl phosphate (R00575, EC 6.3.5.5). Catalysed by carbamoyl-phosphate synthase / aspartate carbamoyltransferase / dihydroorotase: CAD (103012656).
Step 2: Carbamoyl phosphate => N-Carbamoyl-L-aspartate. Carbamoyl phosphate + L-Aspartate <=> Orthophosphate + N-Carbamoyl-L-aspartate (R01397, EC 2.1.3.2). Catalysed by carbamoyl-phosphate synthase / aspartate carbamoyltransferase / dihydroorotase: CAD.
Step 3: N-Carbamoyl-L-aspartate <=> (S)-Dihydroorotate. (S)-Dihydroorotate + H2O <=> N-Carbamoyl-L-aspartate (R01993, EC 3.5.2.3). Catalysed by carbamoyl-phosphate synthase / aspartate carbamoyltransferase / dihydroorotase: CAD.
Step 4: (S)-Dihydroorotate <=> Orotate. (S)-Dihydroorotate + Quinone <=> Orotate + Hydroquinone (R01868, EC 1.3.5.2). Catalysed by dihydroorotate dehydrogenase: DHODH (103008925).
Step 5: Orotate + 5-Phospho-alpha-D-ribose 1-diphosphate <=> Orotidine 5'-phosphate. Orotidine 5'-phosphate + Diphosphate <=> Orotate + 5-Phospho-alpha-D-ribose 1-diphosphate (R01870, EC 2.4.2.10). Catalysed by uridine monophosphate synthetase: UMPS (103010457).
Step 6: Orotidine 5'-phosphate => UMP. Orotidine 5'-phosphate <=> UMP + CO2 (R00965, EC 4.1.1.23). Catalysed by uridine monophosphate synthetase: UMPS.

[Further reactions]
UMP => Uridine. UMP + H2O <=> Uridine + Orthophosphate (R00963, EC 3.1.3.5). Catalysed by 5'-nucleotidase: NT5C1A (103015782), NT5C2 (103005864), NT5M (103013137), NT5C1B (103015036), NT5C (103005468); 5'-nucleotidase: NT5E (103003287).
Uridine => UMP. ATP + Uridine <=> ADP + UMP (R00964, EC 2.7.1.48). Catalysed by uridine kinase: UCK1 (103020379), UCK2 (102999689), UCKL1 (103003894).
Uridine => UMP. UTP + Uridine <=> UDP + UMP (R00967). Catalysed by uridine kinase: UCK1, UCK2, UCKL1.
Uridine => UMP. GTP + Uridine <=> GDP + UMP (R00968, EC 2.7.1.48). Catalysed by uridine kinase: UCK1, UCK2, UCKL1.
Uridine => UMP. ITP + Uridine <=> IDP + UMP (R00970). Catalysed by uridine kinase: UCK1, UCK2, UCKL1.
Uridine <=> Uracil. Uridine + Orthophosphate <=> Uracil + alpha-D-Ribose 1-phosphate (R01876, EC 2.4.2.3). Catalysed by uridine phosphorylase: UPP1 (103000534), UPP2 (102999286).
Uridine => UMP. dGTP + Uridine <=> dGDP + UMP (R01880). Catalysed by uridine kinase: UCK1, UCK2, UCKL1.
Uridine => UMP. dTTP + Uridine <=> dTDP + UMP (R02097). Catalysed by uridine kinase: UCK1, UCK2, UCKL1.
Uridine => UMP. dCTP + Uridine <=> dCDP + UMP (R02327). Catalysed by uridine kinase: UCK1, UCK2, UCKL1.
Uridine => UMP. dUTP + Uridine <=> dUDP + UMP (R02332). Catalysed by uridine kinase: UCK1, UCK2, UCKL1.
UDP => UMP. UDP + H2O <=> UMP + Orthophosphate (R00155, EC 3.6.1.5, 3.6.1.6). Catalysed by apyrase: ENTPD8 (103006116), ENTPD1 (103014786), ENTPD3 (103018820); ectonucleoside triphosphate diphosphohydrolase 5/6: ENTPD6 (103017331), ENTPD5 (103008563); soluble calcium-activated nucleotidase 1: CANT1 (103016453); ectonucleoside triphosphate diphosphohydrolase 4: ENTPD4 (103001237).
dUMP => dUDP. ATP + dUMP <=> ADP + dUDP (R02098, EC 2.7.4.9). Catalysed by dTMP kinase: DTYMK.
dUMP => Deoxyuridine. dUMP + H2O <=> Deoxyuridine + Orthophosphate (R02102, EC 3.1.3.5, 3.1.3.89). Catalysed by 5'-nucleotidase: NT5C1A, NT5C2, NT5M, NT5C1B, NT5C; 5'-deoxynucleotidase: HDDC2 (103013952); 5'-nucleotidase: NT5E.
Deoxyuridine => dUMP. ATP + Deoxyuridine <=> ADP + dUMP (R02099, EC 2.7.1.21). Catalysed by thymidine kinase: TK1 (103011267), TK2 (103017258).
Deoxyuridine <=> Uracil. Deoxyuridine + Orthophosphate <=> Uracil + 2-Deoxy-D-ribose 1-phosphate (R02484, EC 2.4.2.3). Catalysed by uridine phosphorylase: UPP1, UPP2.
dTMP => Thymidine. dTMP + H2O <=> Thymidine + Orthophosphate (R01569, EC 3.1.3.5, 3.1.3.89). Catalysed by 5'-nucleotidase: NT5C1A, NT5C2, NT5M, NT5C1B, NT5C; 5'-deoxynucleotidase: HDDC2; 5'-nucleotidase: NT5E.
Thymidine => dTMP. ATP + Thymidine <=> ADP + dTMP (R01567, EC 2.7.1.21). Catalysed by thymidine kinase: TK1, TK2.
dTDP => dTMP. dTDP + H2O <=> dTMP + Orthophosphate (R02092, EC 3.6.1.5). Catalysed by apyrase: ENTPD8, ENTPD1, ENTPD3.
dTTP => dTDP. dTTP + H2O <=> dTDP + Orthophosphate (R02095, EC 3.6.1.5). Catalysed by apyrase: ENTPD8, ENTPD1, ENTPD3.
dTTP => dTMP. dTTP + H2O <=> dTMP + Diphosphate (R11323, EC 3.6.1.9, 3.6.1.-). Catalysed by ectonucleotide pyrophosphatase/phosphodiesterase family member 1/3: ENPP3 (103007617), ENPP1 (103008111); putative bifunctional nucleoside triphosphate pyrophosphatase / methyltransferase: ASMTL (103009194).
UTP => UDP. UTP + H2O <=> UDP + Orthophosphate (R00159, EC 3.6.1.5). Catalysed by apyrase: ENTPD8, ENTPD1, ENTPD3.
UTP => UMP. UTP + H2O <=> UMP + Diphosphate (R00662, EC 3.6.1.9, 3.6.1.-). Catalysed by ectonucleotide pyrophosphatase/phosphodiesterase family member 1/3: ENPP3, ENPP1; putative bifunctional nucleoside triphosphate pyrophosphatase / methyltransferase: ASMTL.
CTP => CMP. CTP + H2O <=> CMP + Diphosphate (R00515, EC 3.6.1.9, 3.6.1.-). Catalysed by ectonucleotide pyrophosphatase/phosphodiesterase family member 1/3: ENPP3, ENPP1; putative bifunctional nucleoside triphosphate pyrophosphatase / methyltransferase: ASMTL.
Cytidine => CMP. ATP + Cytidine <=> ADP + CMP (R00513, EC 2.7.1.48). Catalysed by uridine kinase: UCK1, UCK2, UCKL1.
CMP => Cytidine. CMP + H2O <=> Cytidine + Orthophosphate (R00511, EC 3.1.3.5, 3.1.3.91). Catalysed by 5'-nucleotidase: NT5C1A, NT5C2, NT5M, NT5C1B, NT5C; 5'-nucleotidase: NT5E; 7-methylguanosine nucleotidase: NT5C3A (103012480), NT5C3B (103008533), 103004687.
Cytidine => CMP. UTP + Cytidine <=> UDP + CMP (R00516). Catalysed by uridine kinase: UCK1, UCK2, UCKL1.
CMP <=> CDP. ATP + CMP <=> ADP + CDP (R00512, EC 2.7.4.14). Catalysed by UMP-CMP kinase: CMPK1; UMP-CMP kinase 2, mitochondrial: CMPK2.
CDP => CMP. CDP + H2O <=> CMP + Orthophosphate (R00514, EC 3.6.1.5). Catalysed by apyrase: ENTPD8, ENTPD1, ENTPD3.
dCTP => dCMP. dCTP + H2O <=> dCMP + Diphosphate (R01668, EC 3.6.1.12). Catalysed by dCTP diphosphatase: DCTPP1 (103015138).
dCMP => dUMP. dCMP + H2O <=> dUMP + Ammonia (R01663, EC 3.5.4.12). Catalysed by dCMP deaminase: DCTD (103010724).
dCMP => Deoxycytidine. dCMP + H2O <=> Deoxycytidine + Orthophosphate (R01664, EC 3.1.3.5, 3.1.3.89). Catalysed by 5'-nucleotidase: NT5C1A, NT5C2, NT5M, NT5C1B, NT5C; 5'-deoxynucleotidase: HDDC2; 5'-nucleotidase: NT5E.
Deoxycytidine => dCMP. ATP + Deoxycytidine <=> ADP + dCMP (R01666, EC 2.7.1.74). Catalysed by deoxycitidine/deoxyadenosine/deoxyguanosine kinase: DCK (103015268).
dCMP <=> dCDP. ATP + dCMP <=> ADP + dCDP (R01665, EC 2.7.4.14). Catalysed by UMP-CMP kinase: CMPK1; UMP-CMP kinase 2, mitochondrial: CMPK2.
2'-Deoxy-5-hydroxymethylcytidine-5'-diphosphate => 2'-Deoxy-5-hydroxymethylcytidine-5'-triphosphate. 2'-Deoxy-5-hydroxymethylcytidine-5'-diphosphate + ATP <=> 2'-Deoxy-5-hydroxymethylcytidine-5'-triphosphate + ADP (R00139, EC 2.7.4.6). Catalysed by nucleoside-diphosphate kinase: NME3, NME4, NME6, NME7, 103010377, NME2.
Deoxycytidine => Deoxyuridine. Deoxycytidine + H2O <=> Deoxyuridine + Ammonia (R02485, EC 3.5.4.5). Catalysed by cytidine deaminase: CDA (103003190).
Cytidine => CMP. GTP + Cytidine <=> GDP + CMP (R00517, EC 2.7.1.48). Catalysed by uridine kinase: UCK1, UCK2, UCKL1.
Cytidine => CMP. dATP + Cytidine <=> dADP + CMP (R01548). Catalysed by uridine kinase: UCK1, UCK2, UCKL1.
Cytidine => Uridine. Cytidine + H2O <=> Uridine + Ammonia (R01878, EC 3.5.4.5). Catalysed by cytidine deaminase: CDA.
Cytidine => CMP. dGTP + Cytidine <=> dGDP + CMP (R02091). Catalysed by uridine kinase: UCK1, UCK2, UCKL1.
Cytidine => CMP. dCTP + Cytidine <=> dCDP + CMP (R02371). Catalysed by uridine kinase: UCK1, UCK2, UCKL1.
Cytidine => CMP. dUTP + Cytidine <=> dUDP + CMP (R02372). Catalysed by uridine kinase: UCK1, UCK2, UCKL1.
CTP => CDP. CTP + H2O <=> CDP + Orthophosphate (R00569, EC 3.6.1.5). Catalysed by apyrase: ENTPD8, ENTPD1, ENTPD3.
P1,P4-Bis(5'-uridyl) tetraphosphate => UTP. P1,P4-Bis(5'-uridyl) tetraphosphate + H2O <=> UTP + UMP (R00969, EC 3.6.1.17). Catalysed by bis(5'-nucleosidyl)-tetraphosphatase: NUDT2 (103006665).

[Compounds on the reference map, across all species]
UDP; DNA; RNA; CMP; CTP; L-Glutamine; UTP; Urea; beta-Alanine; UMP; Uracil; CDP; 5-Phospho-alpha-D-ribose 1-diphosphate; Carbamoyl phosphate; Thymine; Thymidine; 3-Oxopropanoate; dCMP; Orotate; Uridine; (S)-Dihydroorotate; dTDP; dTMP; dUMP; Cytosine; Malonate; 5,6-Dihydrouracil; N-Carbamoyl-L-aspartate; dCTP; dTTP; dUTP; Cytidine; Deoxyuridine; 2-Deoxy-D-ribose 1-phosphate; dCDP; Barbiturate; Deoxycytidine; 3',5'-Cyclic CMP; 3-Hydroxypropanoate; Orotidine 5'-phosphate; Pseudouridine 5'-phosphate; (R)-3-Amino-2-methylpropanoate; dUDP; 3'-UMP; Carbamate; Pseudouridine; Methylmalonate; 2',3'-Cyclic CMP; 2',3'-Cyclic UMP; 5-Methylcytosine; 3-Ureidopropionate; 5-Hydroxymethyldeoxycytidylate; 5-Methylbarbiturate; 3'-CMP; P1,P4-Bis(5'-uridyl) tetraphosphate; 2'-Deoxy-5-hydroxymethylcytidine-5'-diphosphate; 2'-Deoxy-5-hydroxymethylcytidine-5'-triphosphate; 3-Oxo-3-ureidopropanoate; (Z)-3-Ureidoacrylate peracid; (Z)-3-Peroxyaminoacrylate; Aminoacrylate; Ureidoacrylate; 3-Oxo-3-ureidoisobutyrate; (R)-5,6-Dihydrothymine; (R)-3-Ureidoisobutyrate; 3',5'-Cyclic UMP

[Modules complete in this genome]
Pyrimidine degradation, uracil => beta-alanine, thymine => 3-aminoisobutanoate (M00046)
Pyrimidine ribonucleotide biosynthesis, UMP => UDP/UTP,CDP/CTP (M00052)
Deoxyribonucleotide biosynthesis, ADP/GDP/CDP/UDP => dATP/dGTP/dCTP/dUTP (M00053)
Pyrimidine deoxyribonucleotide biosynthesis, UDP => dTTP (M00938)

[Related pathways]
Pentose phosphate pathway; Arginine biosynthesis; Alanine, aspartate and glutamate metabolism; Valine, leucine and isoleucine degradation; beta-Alanine metabolism
